Organism: Trifolium pratense
Source: MapMan bin assignment (PLAZA 5.0)

Genes assigned to this bin (1):
- TPR.G6373

MapMan bin: Vesicle trafficking > post-Golgi trafficking > vesicle tethering > RAB-GTPase membrane association > RAB-GTPase geranylgeranyltransferase (RGT) complex > subunit alpha
Identifier: 22.3.4.4.1.1
Parent bin: Vesicle trafficking > post-Golgi trafficking > vesicle tethering > RAB-GTPase membrane association > RAB-GTPase geranylgeranyltransferase (RGT) complex
